Aeromonas salmonicida subsp. salmonicida SHY16-3432
===================================================

Carbohydrate-active enzymes of this genome, by CAZy family (locus or protein name [GenBank protein]).
Taxonomy ID: 29491
Lineage: cellular organisms; Bacteria; Pseudomonadati; Pseudomonadota; Gammaproteobacteria; Aeromonadales; Aeromonadaceae; Aeromonas; Aeromonas salmonicida
Glycoside Hydrolases (GH) in 48 proteins; GlycosylTransferases (GT) in 40 proteins; Carbohydrate Esterases (CE) in 4 proteins; Auxiliary Activitys (AA) in 1 proteins; Carbohydrate-Binding Modules (CBM) in 16 proteins

GH1
  E3D14_19755 [QEO85413.1]
GH3
  E3D14_09365 [QEO83626.1]
GH4
  E3D14_21925 [QEO85795.1]
GH9
  E3D14_06165 [QEO83062.1]
GH13
  E3D14_02410 [QEO82406.1]
  E3D14_04390 [QEO82764.1]
  E3D14_16375 [QEO84832.1]
  E3D14_19720 (TreC) [QEO85407.1]
  E3D14_15645 [QEO84713.1]
GH19+CBM5
  E3D14_11390 [QEO83968.1]
GH20
  E3D14_06155 [QEO83060.1]
  E3D14_07505 [QEO83289.1]
  E3D14_07620 [QEO83306.1]
GH23
  E3D14_19590 (MltC) [QEO85389.1]
  E3D14_20215 [QEO86099.1]
  E3D14_10545 [QEO83831.1]
  E3D14_15650 [QEO86066.1]
  E3D14_09130 (MltF) [QEO83585.1]
  E3D14_01785 [QEO82296.1]
  E3D14_23350 [QEO86240.1]
  E3D14_07770 [QEO85979.1]
GH23+CBM50+CBM50+CBM50
  E3D14_07800 [QEO83338.1]
GH24
  E3D14_10885 [QEO83890.1]
  E3D14_08655 [QEO83499.1]
GH42
  E3D14_10200 [QEO83766.1]
GH53
  E3D14_10195 [QEO83765.1]
  E3D14_10145 [QEO83756.1]
  E3D14_10150 [QEO83757.1]
GH73
  E3D14_14570 (FlgJ) [QEO84534.1]
GH77
  E3D14_18315 (MalQ) [QEO85165.1]
GH84
  E3D14_07255 [QEO83244.1]
GH102
  E3D14_12340 (MltA) [QEO84134.1]
GH103
  E3D14_07680 [QEO83317.1]
  E3D14_11275 [QEO83948.1]
GH104
  E3D14_03105 [QEO82530.1]
  E3D14_14175 [QEO84469.1]
GHnc
  E3D14_19105 [QEO85297.1]
  E3D14_23670 [QEO86357.1]
  E3D14_18660 [QEO85213.1]
  E3D14_11790 (MltG) [QEO86018.1]
GT1
  E3D14_16990 [QEO84943.1]
GT2
  E3D14_14830 [QEO84576.1]
  E3D14_19075 (PgaC) [QEO85293.1]
  E3D14_00525 [QEO82084.1]
  E3D14_05125 (ArnC) [QEO82882.1]
  E3D14_19095 [QEO85296.1]
  E3D14_16035 [QEO84780.1]
  E3D14_17540 [QEO85039.1]
GT4
  E3D14_21690 [QEO85756.1]
  E3D14_14785 [QEO84570.1]
  E3D14_14780 (fragment) [QEO84569.1]
  E3D14_07570 [QEO83298.1]
GT4+CE4
  E3D14_21685 [QEO85755.1]
GT4+GT2
  E3D14_14870 (fragment) [QEO86054.1]
GT5
  E3D14_19665 (GlgA) [QEO85401.1]
GT8
  E3D14_21365 [QEO85699.1]
GT9
  E3D14_21665 [QEO85751.1]
  E3D14_00200 [QEO82034.1]
  E3D14_00520 [QEO82083.1]
  E3D14_21670 [QEO85752.1]
  E3D14_00530 (WaaF) [QEO82085.1]
GT19
  E3D14_05950 [QEO83026.1]
GT25
  E3D14_21675 [QEO85753.1]
GT28
  E3D14_20160 (MurG) [QEO85483.1]
GT30
  E3D14_00535 [QEO82086.1]
GT35
  E3D14_10660 [QEO83851.1]
GT51
  E3D14_18180 (MrcB) [QEO85140.1]
  E3D14_16505 [QEO84857.1]
  E3D14_11245 (MtgA) [QEO86009.1]
  E3D14_08420 (PbpC) [QEO83456.1]
GT83
  E3D14_05110 (ArnT) [QEO82880.1]
GT84+GH189+GH94
  E3D14_05610 [QEO85954.1]
GT104
  E3D14_16670 (EarP) [QEO84886.1]
GT119
  E3D14_20165 (FtsW) [QEO85484.1]
  E3D14_16805 (RodA) [QEO84913.1]
GT121
  E3D14_21680 [QEO85754.1]
GTnc
  E3D14_14860 [QEO84580.1]
  E3D14_21410 (PseG) [QEO85707.1]
  E3D14_16045 [QEO84782.1]
CE9
  E3D14_07605 (NagA) [QEO83303.1]
CE11
  E3D14_20135 (LpxC) [QEO85479.1]
CEnc
  E3D14_07575 [QEO83299.1]
AA10+CBM73
  E3D14_19120 (GbpA) [QEO85300.1]
CBM5+GH19+CBM73
  E3D14_05065 [QEO85948.1]
CBM34+GH13
  E3D14_21340 (MalZ) [QEO85696.1]
CBM41+CBM48+GH13
  E3D14_19000 (PulA) [QEO85280.1]
CBM48+GH13
  E3D14_18310 (GlgB) [QEO85164.1]
  E3D14_18305 [QEO85163.1]
CBM50
  E3D14_04810 [QEO82831.1]
  E3D14_00940 [QEO82154.1]
CBM50+CBM50
  E3D14_04330 [QEO82754.1]
CBM73+GH18+CBM5
  E3D14_17750 [QEO86083.1]
CBMnc
  E3D14_18790 [QEO85238.1]